Organism: Acaryochloris marina MBIC11017, genome GCF_000018105.1 (Cyanobacteriota); 1 of 1 orthologous groups of one pathway present.

- Eda, 2-keto-3-deoxy-6-phosphogluconate aldolase (COG0800; EC 4.1.2.14): AM1_RS22155 (WP_012165137.1, 215 aa)

Pathway or system: Entner-Doudoroff pathway.
